Lipoprotein biosynthesis (diacylglyceryl transfer) in Agromyces cerinus subsp. cerinus

Class: Protein modification. Proteins placed by automatic annotation (unreviewed entries).

Member: phosphatidylglycerol--prolipoprotein diacylglyceryl transferase (EC 2.5.1.145). Genes: lgt (SAMN05443544_0738, A0A1N6DUB0)
  L-cysteinyl-[prolipoprotein] + a 1,2-diacyl-sn-glycero-3-phospho-(1'-sn-glycerol) = an S-1,2-diacyl-sn-glyceryl-L-cysteinyl-[prolipoprotein] + sn-glycerol 1-phosphate + H(+) [RHEA:56712]
